One subsystem of AGORA2 Paenibacillus ihuae GD6, a genome-scale metabolic model of Paenibacillus ihuae GD6, version 2.01: 4 reactions and 6 genes.
Reactions are grouped by the subsystem they have in other AGORA2 strains.

1. Adenine Phosphoribosyltransferase, EC 2.4.2.7, 2.4.2.8
   Adenine + 5-Phospho-alpha-D-ribose 1-diphosphate → AMP + Diphosphate  (cytoplasm)
   Genes: AQR02_RS22870 or AQR02_RS19380
   Rhea 16612; KEGG R00190; MetaNetX MNXR95482

2. Guanine Phosphoribosyltransferase, EC 2.4.2.22, 2.4.2.7, 2.4.2.8
   Guanine + 5-Phospho-alpha-D-ribose 1-diphosphate → GMP + Diphosphate  (cytoplasm)
   Genes: AQR02_RS30420 or AQR02_RS22880
   Rhea 25427; KEGG R01229; MetaNetX MNXR100409

3. Hypoxanthine Phosphoribosyltransferase (Hypoxanthine), EC 2.4.2.8
   Hypoxanthine + 5-Phospho-alpha-D-ribose 1-diphosphate → IMP + Diphosphate  (cytoplasm)
   Genes: AQR02_RS30420 or AQR02_RS22880
   Rhea 17976; KEGG R01132; MetaNetX MNXR100752

4. uracil phosphoribosyltransferase, EC 2.4.2.9
   5-Phospho-alpha-D-ribose 1-diphosphate + uracil → Diphosphate + UMP  (cytoplasm)
   Genes: AQR02_RS18450 and (AQR02_RS20475 or AQR02_RS18450)
   KEGG R00966; MetaNetX MNXR105142

Subsystem: Nucleotide salvage pathway